Ubiquinone and other terpenoid-quinone biosynthesis - Paraglaciecola mesophila
KEGG pathway pmes00130
Organism: Paraglaciecola mesophila (Prokaryotes > Bacteria > other Gammaproteobacteria > Paraglaciecola)
Projected from a reference pathway through KEGG orthologs, so not all of it need apply to this organism.
Class: Metabolism > Metabolism of cofactors and vitamins

[Ubiquinone biosynthesis, prokaryotes, chorismate (+ polyprenyl-PP) => ubiquinol (module M00117, partly present)]
1) Chorismate <=> 4-Hydroxybenzoate. 4-Hydroxybenzoate + Pyruvate <=> Chorismate (R01302, EC 4.1.3.40). Catalysed by chorismate lyase: FX988_02546.
2) 4-Hydroxybenzoate + all-trans-Polyprenyl diphosphate => 4-Hydroxy-3-polyprenylbenzoate. all-trans-Polyprenyl diphosphate + 4-Hydroxybenzoate <=> 4-Hydroxy-3-polyprenylbenzoate + Diphosphate (R05000, EC 2.5.1.39). Catalysed by 4-hydroxybenzoate polyprenyltransferase: FX988_02545.
3) 4-Hydroxy-3-polyprenylbenzoate => 2-Polyprenylphenol. Reaction R04985. No gene is listed for this step.
4) 2-Polyprenylphenol => 2-Polyprenyl-6-hydroxyphenol. 2-Polyprenylphenol + NADPH + H+ + Oxygen <=> 2-Polyprenyl-6-hydroxyphenol + NADP+ + H2O (R08768, EC 1.14.13.240). Catalysed by 2-polyprenylphenol 6-hydroxylase: FX988_03439.
5) 2-Polyprenyl-6-hydroxyphenol => 2-Polyprenyl-6-methoxyphenol. 2-Polyprenyl-6-hydroxyphenol + S-Adenosyl-L-methionine <=> 2-Polyprenyl-6-methoxyphenol + S-Adenosyl-L-homocysteine (R08769, EC 2.1.1.222). Catalysed by 2-polyprenyl-6-hydroxyphenyl methylase / 3-demethylubiquinone-9 3-methyltransferase: FX988_00825.
6) 2-Polyprenyl-6-methoxyphenol => 2-Methoxy-6-all-trans-polyprenyl-1,4-benzoquinol. Reaction R12658. No gene is listed for this step.
7) 2-Methoxy-6-all-trans-polyprenyl-1,4-benzoquinol => 5-Methoxy-2-methyl-3-(all-trans-polyprenyl)benzene-1,4-diol. S-Adenosyl-L-methionine + 2-Methoxy-6-all-trans-polyprenyl-1,4-benzoquinol <=> S-Adenosyl-L-homocysteine + 5-Methoxy-2-methyl-3-(all-trans-polyprenyl)benzene-1,4-diol (R09737, EC 2.1.1.201). Catalysed by demethylmenaquinone methyltransferase / 2-methoxy-6-polyprenyl-1,4-benzoquinol methylase: FX988_02837.
8) 5-Methoxy-2-methyl-3-(all-trans-polyprenyl)benzene-1,4-diol => 3-Demethylubiquinol. 5-Methoxy-2-methyl-3-(all-trans-polyprenyl)benzene-1,4-diol + Reduced acceptor + Oxygen <=> 3-Demethylubiquinol + Acceptor + H2O (R12067, EC 1.14.99.60). Catalysed by 3-demethoxyubiquinol 3-hydroxylase: FX988_00005.
9) 3-Demethylubiquinol => Ubiquinol. S-Adenosyl-L-methionine + 3-Demethylubiquinol <=> S-Adenosyl-L-homocysteine + Ubiquinol (R12657, EC 2.1.1.64). Catalysed by 2-polyprenyl-6-hydroxyphenyl methylase / 3-demethylubiquinone-9 3-methyltransferase: FX988_00825.

[Further reactions]
* Demethylmenaquinol => Menaquinol. Demethylmenaquinol + S-Adenosyl-L-methionine <=> Menaquinol + S-Adenosyl-L-homocysteine (R09736, EC 2.1.1.163). Catalysed by demethylmenaquinone methyltransferase / 2-methoxy-6-polyprenyl-1,4-benzoquinol methylase: FX988_02837.
* Phylloquinone => Phylloquinol. Phylloquinone + NADH + H+ <=> Phylloquinol + NAD+ (R03816, EC 1.6.5.2). Catalysed by NAD(P)H dehydrogenase (quinone): FX988_00840.
* Links 2-Polyprenyl-3-methyl-6-methoxy-1,4-benzoquinone and 2-Polyprenyl-3-methyl-5-hydroxy-6-methoxy-1,4-benzoquinone. 2-Polyprenyl-3-methyl-6-methoxy-1,4-benzoquinone + Reduced acceptor + Oxygen <=> 2-Polyprenyl-3-methyl-5-hydroxy-6-methoxy-1,4-benzoquinone + Acceptor + H2O (R08775, EC 1.14.13.-). Catalysed by 3-demethoxyubiquinol 3-hydroxylase: FX988_00005.
* Menaquinone => Menaquinol. Menaquinone + H+ + NADH <=> Menaquinol + NAD+ (R02964, EC 1.6.5.2). Catalysed by NAD(P)H dehydrogenase (quinone): FX988_00840.
* 3-(4-Hydroxyphenyl)pyruvate => Homogentisate. 3-(4-Hydroxyphenyl)pyruvate + Oxygen <=> Homogentisate + CO2 (R02521, EC 1.13.11.27). Catalysed by 4-hydroxyphenylpyruvate dioxygenase: FX988_03918.
* 2-Polyprenyl-6-methoxy-1,4-benzoquinone + S-Adenosyl-L-methionine <=> 2-Polyprenyl-3-methyl-6-methoxy-1,4-benzoquinone + S-Adenosyl-L-homocysteine (R08774). Catalysed by demethylmenaquinone methyltransferase / 2-methoxy-6-polyprenyl-1,4-benzoquinol methylase: FX988_02837.
